Organism: Cebus imitator. Proteins placed by automatic annotation (unreviewed entries).

Sub-pathway: GMP from XMP (L-Gln route)
Step 1 of 1: GMP synthase (glutamine-hydrolyzing) (EC 6.3.5.2). Genes: GMPS (A0A2K5RGB6)
  XMP + L-glutamine + ATP + H2O = GMP + L-glutamate + AMP + diphosphate + 2 H(+) [RHEA:11680]

Pathway: GMP biosynthesis (purine metabolism) in Cebus imitator.
